KDO(2)-lipid A biosynthesis in Bordetella genomosp. 4

Class: Glycolipid biosynthesis. Proteins placed by automatic annotation (unreviewed entries).

Other members. Genes: acpP (CAL20_07585, A0A261U8B4)
